Fatty acid elongation in Rhizobium leguminosarum bv. viciae (strain 3841)
Subsystem of Path2Models BMID000000141475, a genome-scale metabolic model of Rhizobium leguminosarum bv. viciae (strain 3841). It holds 25 reactions and 16 genes.
The model assigns no subsystems; reactions are grouped by the KEGG pathway of their KEGG reaction, so a group may be only a fragment of its pathway. Arrows are two-way because the pipeline did not curate directions.

reaction | equation | compartment | EC | gene rule | PMID
butanoyl-CoA:acetyl-CoA C-butanoyltransferase | CoA + 3-oxohexanoyl-CoA ⇌ acetyl-CoA(4-) + butanoyl-CoA | intracellular | 2.3.1.155, 2.3.1.16, 2.3.1.9 | RL_RS03105 or RL_RS23800 or RL_RS28905 or RL_RS34775 or pcaF | -
Hexanoyl-CoA:acetyl-CoA C-acyltransferase | CoA + 3-oxooctanoyl-CoA ⇌ acetyl-CoA(4-) + hexanoyl-CoA | intracellular | 2.3.1.155, 2.3.1.16, 2.3.1.9 | pcaF | -
Octanoyl-CoA:acetyl-CoA C-acyltransferase | CoA + 3-oxodecanoyl-CoA ⇌ acetyl-CoA(4-) + octanoyl-CoA(4-) | intracellular | 2.3.1.155, 2.3.1.16, 2.3.1.9 | pcaF | -
Decanoyl-CoA:acetyl-CoA C-acyltransferase | CoA + 3-oxolauroyl-CoA ⇌ acetyl-CoA(4-) + decanoyl-CoA | intracellular | 2.3.1.155, 2.3.1.16, 2.3.1.9 | pcaF | -
Lauroyl-CoA:acetyl-CoA C-acyltransferase | CoA + 3-oxotetradecanoyl-CoA ⇌ acetyl-CoA(4-) + lauroyl-CoA(4-) | intracellular | 2.3.1.155, 2.3.1.16, 2.3.1.9 | pcaF | -
myristoyl-CoA:acetylCoA C-myristoyltransferase | CoA + 3-oxopalmitoyl-CoA(4-) ⇌ acetyl-CoA(4-) + myristoyl-CoA(4-) | intracellular | 2.3.1.155, 2.3.1.16, 2.3.1.9 | pcaF | -
trans-Tetradec-2-enoyl-CoA reductase | H(+) + NADPH + trans-tetradec-2-enoyl-CoA ⇌ myristoyl-CoA(4-) + NADP(+) | intracellular | 1.3.1.38, 1.3.1.8 | RL_RS05025 or RL_RS23675 or RL_RS28105 or RL_RS29285 | -
hexadecanoyl-CoA:NADP+ trans-2-oxidoreductase | H(+) + (E)-hexadec-2-enoyl-CoA + NADPH ⇌ NADP(+) + palmitoyl-CoA | intracellular | 1.3.1.38, 1.3.1.8 | RL_RS05025 or RL_RS23675 or RL_RS28105 or RL_RS29285 | -
trans-Dodec-2-enoyl-CoA reductase | H(+) + NADPH + trans-dodec-2-enoyl-CoA(4-) ⇌ lauroyl-CoA(4-) + NADP(+) | intracellular | 1.3.1.38, 1.3.1.8 | RL_RS05025 or RL_RS23675 or RL_RS28105 or RL_RS29285 | -
trans-Dec-2-enoyl-CoA reductase | H(+) + trans-dec-2-enoyl-CoA + NADPH ⇌ decanoyl-CoA + NADP(+) | intracellular | 1.3.1.38, 1.3.1.8 | RL_RS05025 or RL_RS23675 or RL_RS28105 or RL_RS29285 | -
trans-Oct-2-enoyl-CoA reductase | H(+) + NADPH + trans-oct-2-enoyl-CoA ⇌ octanoyl-CoA(4-) + NADP(+) | intracellular | 1.3.1.38, 1.3.1.8 | RL_RS05025 or RL_RS23675 or RL_RS28105 or RL_RS29285 | -
trans-Hex-2-enoyl-CoA reductase | H(+) + NADPH + trans-hex-2-enoyl-CoA ⇌ NADP(+) + hexanoyl-CoA | intracellular | 1.3.1.38, 1.3.1.8 | RL_RS05025 or RL_RS23675 or RL_RS28105 or RL_RS29285 | -
Palmitoyl-CoA hydrolase | H2O + palmitoyl-CoA ⇌ H(+) + palmitate + CoA | intracellular | 3.1.2.2, 3.1.2.22 | RL_RS15165 or tesB or RL_RS23330 or RL_RS02640 | -
(S)-hydroxyhexanoyl-CoA:NAD+ oxidoreductase | H(+) + NADH(2-) + 3-oxohexanoyl-CoA ⇌ (S)-3-hydroxyhexanoyl-CoA + NAD(+) | intracellular | 1.1.1.211, 1.1.1.35 | RL_RS03115 | -
(S)-Hydroxyhexanoyl-CoA hydro-lyase | H2O + trans-hex-2-enoyl-CoA ⇌ (S)-3-hydroxyhexanoyl-CoA | intracellular | 4.2.1.-, 4.2.1.17, 4.2.1.74 | RL_RS01945 or RL_RS03115 or RL_RS03175 | -
(S)-hydroxyoctanoyl-CoA:NAD+ oxidoreductase | H(+) + NADH(2-) + 3-oxooctanoyl-CoA ⇌ (S)-3-hydroxyoctanoyl-CoA + NAD(+) | intracellular | 1.1.1.211, 1.1.1.35 | RL_RS03115 | -
(S)-Hydroxyoctanoyl-CoA hydro-lyase | H2O + trans-oct-2-enoyl-CoA ⇌ (S)-3-hydroxyoctanoyl-CoA | intracellular | 4.2.1.17, 4.2.1.74 | RL_RS01945 or RL_RS03115 or RL_RS03175 | -
(S)-hydroxydecanoyl-CoA:NAD+ oxidoreductase | H(+) + NADH(2-) + 3-oxodecanoyl-CoA ⇌ (S)-3-hydroxydecanoyl-CoA + NAD(+) | intracellular | 1.1.1.211, 1.1.1.35 | RL_RS03115 | -
(S)-Hydroxydecanoyl-CoA hydro-lyase | H2O + trans-dec-2-enoyl-CoA ⇌ (S)-3-hydroxydecanoyl-CoA | intracellular | 4.2.1.17, 4.2.1.74 | RL_RS01945 or RL_RS03115 or RL_RS03175 | -
(S)-3-hydroxydodecanoyl-CoA:NAD+ oxidoreductase | H(+) + NADH(2-) + 3-oxolauroyl-CoA ⇌ (S)-3-hydroxylauroyl-CoA + NAD(+) | intracellular | 1.1.1.211, 1.1.1.35 | RL_RS03115 | -
(S)-3-Hydroxydodecanoyl-CoA hydro-lyase | H2O + trans-dodec-2-enoyl-CoA(4-) ⇌ (S)-3-hydroxylauroyl-CoA | intracellular | 4.2.1.17, 4.2.1.74 | RL_RS01945 or RL_RS03115 or RL_RS03175 | -
(S)-3-Hydroxytetradecanoyl-CoA:NAD+ oxidoreductase | H(+) + NADH(2-) + 3-oxotetradecanoyl-CoA ⇌ (S)-3-hydroxytetradecanoyl-CoA + NAD(+) | intracellular | 1.1.1.211, 1.1.1.35 | RL_RS03115 | -
(S)-3-Hydroxytetradecanoyl-CoA hydro-lyase | H2O + trans-tetradec-2-enoyl-CoA ⇌ (S)-3-hydroxytetradecanoyl-CoA | intracellular | 4.2.1.17, 4.2.1.74 | RL_RS01945 or RL_RS03115 or RL_RS03175 | -
(S)-3-Hydroxyhexadecanoyl-CoA:NAD+ oxidoreductase | H(+) + NADH(2-) + 3-oxopalmitoyl-CoA(4-) ⇌ NAD(+) + (S)-3-hydroxypalmitoyl-CoA | intracellular | 1.1.1.211, 1.1.1.35 | RL_RS03115 | -
(S)-3-Hydroxyhexadecanoyl-CoA hydro-lyase | H2O + (E)-hexadec-2-enoyl-CoA ⇌ (S)-3-hydroxypalmitoyl-CoA | intracellular | 4.2.1.17, 4.2.1.74 | RL_RS01945 or RL_RS03115 or RL_RS03175 | -